Organism: Methanobacterium subterraneum. Proteins placed by automatic annotation (unreviewed entries).

Sub-pathway: sirohydrochlorin from precorrin-2
Step 1 of 1: precorrin-2 dehydrogenase (EC 1.3.1.76). Genes: BK009_10770 (A0A2H4VSN0)
  precorrin-2 + NAD(+) = sirohydrochlorin + NADH + 2 H(+) [RHEA:15613]

Pathway: siroheme biosynthesis (porphyrin-containing compound metabolism) in Methanobacterium subterraneum.
